Organism: Cardamine hirsuta
Source: MapMan bin assignment (PLAZA 5.0)

Genes assigned to this bin (1):
- CARHR157500

MapMan bin: Cell cycle organisation > cell cycle control > cyclin-dependent regulation > cyclin-dependent protein kinase complex > catalytic component CDKA
Identifier: 13.1.1.2.1
Parent bin: Cell cycle organisation > cell cycle control > cyclin-dependent regulation > cyclin-dependent protein kinase complex
